Cell cycle organisation > DNA replication > elongation > DNA polymerase alpha complex > catalytic component POLA1
Gossypium hirsutum, MapMan bin assignment (PLAZA 5.0)

Identifier: 13.2.3.1.1
Parent bin: Cell cycle organisation > DNA replication > elongation > DNA polymerase alpha complex

Genes assigned to this bin (2):
- Gohir.D11G200300
- Gohir.A11G193200
